Amino acid metabolism > degradation
Vaccinium macrocarpon, MapMan bin assignment (PLAZA 5.0)

Identifier: 4.2
Parent bin: Amino acid metabolism
Child terms with annotated genes: Amino acid metabolism > degradation > arginine (3); Amino acid metabolism > degradation > gamma-aminobutyrate (GABA) (2); Amino acid metabolism > degradation > proline (4); Amino acid metabolism > degradation > lysine (4); Amino acid metabolism > degradation > threonine (5); Amino acid metabolism > degradation > cysteine (5); Amino acid metabolism > degradation > branched-chain amino acid (18); Amino acid metabolism > degradation > aromatic amino acid (12)

Amino acid metabolism > degradation > arginine (3):
- vmacro16128
- vmacro17882
- vmacro13417

Amino acid metabolism > degradation > gamma-aminobutyrate (GABA) (2):
- vmacro09169
- vmacro14665

Amino acid metabolism > degradation > proline (4):
- vmacro05594
- vmacro17514
- vmacro18095
- vmacro16565

Amino acid metabolism > degradation > lysine (4):
- vmacro22030
- vmacro17070
- vmacro01069
- vmacro01228

Amino acid metabolism > degradation > threonine (5):
vmacro08808 vmacro10359 vmacro11209 vmacro19997 vmacro19998

Amino acid metabolism > degradation > cysteine (5):
- vmacro19763
- vmacro09424
- vmacro11699
- vmacro01670
- vmacro09423

Amino acid metabolism > degradation > branched-chain amino acid (18):
vmacro00635, vmacro01879, vmacro03181, vmacro03375, vmacro06402, vmacro07980, vmacro08180, vmacro11242, vmacro11755, vmacro13024, vmacro13563, vmacro13564, vmacro13788, vmacro15163, vmacro15431, vmacro16487, vmacro18672, vmacro19505

Amino acid metabolism > degradation > aromatic amino acid (12):
- vmacro09251
- vmacro12332
- vmacro16938
- vmacro01636
- vmacro09521
- vmacro13400
- vmacro23489
- vmacro14790
- vmacro16935
- vmacro03645
- vmacro09508
- vmacro05442
